# Redox homeostasis > glutathione-based redox regulation > glutathione degradation > gamma-glutamyl cyclotransferase

Organism: Carpinus fangiana
Source: MapMan bin assignment (PLAZA 5.0)

Genes assigned to this bin (2):
- Cfa016001
- Cfa013307

Identifier: 10.3.2.1
Parent bin: Redox homeostasis > glutathione-based redox regulation > glutathione degradation
